Organism: Danio rerio

Ligands in cell-cell communication lists:
1. entpd1: listed by CellChatDB; CD39 signalling; cell-cell contact; PMID 21677139
2. ntn1a: listed by ConnectomeDB2025; inferred from the human pair; PMID 11048721

Receptor: adora2b